One subsystem of AGORA2 Lachnospiraceae nov ERR2221183, a genome-scale metabolic model of Lachnospiraceae nov ERR2221183, version 2.01: 5 reactions and 16 genes.
Reactions are grouped by the subsystem they have in other AGORA2 strains.

1. a-galactosidase (stachyose), EC 3.2.1.22
   H2O + Stachyose <=> D-Galactose + Raffinose  (cytoplasm)
   Genes: ERR2221183.contigs.RAST.CDS.4951 or ERR2221183.contigs.RAST.CDS.1557 or ERR2221183.contigs.RAST.CDS.4511 or ERR2221183.contigs.RAST.CDS.4499 or ERR2221183.contigs.RAST.CDS.4082 or ERR2221183.contigs.RAST.CDS.1941 or ERR2221183.contigs.RAST.CDS.1460 or ERR2221183.contigs.RAST.CDS.4510

2. Raffinose galactohydrolase, EC 3.2.1.22
   H2O + Raffinose => D-Galactose + Sucrose  (cytoplasm)
   Genes: ERR2221183.contigs.RAST.CDS.1941 or ERR2221183.contigs.RAST.CDS.4510 or ERR2221183.contigs.RAST.CDS.1460 or ERR2221183.contigs.RAST.CDS.4951 or ERR2221183.contigs.RAST.CDS.1557 or ERR2221183.contigs.RAST.CDS.4082 or ERR2221183.contigs.RAST.CDS.4499 or ERR2221183.contigs.RAST.CDS.4511

3. sucrose hydrolyzing enzyme, EC 3.2.1.26
   H2O + Sucrose => D-Fructose + D-glucose  (cytoplasm)
   Genes: ERR2221183.contigs.RAST.CDS.1462 or ERR2221183.contigs.RAST.CDS.367 or ERR2221183.contigs.RAST.CDS.368 or ERR2221183.contigs.RAST.CDS.1461

4. raffinose hydrolyzing enzyme, EC 3.2.1.26
   H2O + Raffinose => D-Fructose + Melibiose  (cytoplasm)
   Genes: ERR2221183.contigs.RAST.CDS.5397 or ERR2221183.contigs.RAST.CDS.3898 or ERR2221183.contigs.RAST.CDS.3896 or ERR2221183.contigs.RAST.CDS.3897

5. a-galactosidase (melibiose), EC 3.2.1.22
   H2O + Melibiose => D-Galactose + D-glucose  (cytoplasm)
   Genes: ERR2221183.contigs.RAST.CDS.4499 or ERR2221183.contigs.RAST.CDS.4082 or ERR2221183.contigs.RAST.CDS.4511 or ERR2221183.contigs.RAST.CDS.4951 or ERR2221183.contigs.RAST.CDS.1557 or ERR2221183.contigs.RAST.CDS.4510 or ERR2221183.contigs.RAST.CDS.1460 or ERR2221183.contigs.RAST.CDS.1941

Genes: ERR2221183.contigs.RAST.CDS.4499, ERR2221183.contigs.RAST.CDS.4082, ERR2221183.contigs.RAST.CDS.4511, ERR2221183.contigs.RAST.CDS.4951, ERR2221183.contigs.RAST.CDS.1557, ERR2221183.contigs.RAST.CDS.4510, ERR2221183.contigs.RAST.CDS.1460, ERR2221183.contigs.RAST.CDS.1941, ERR2221183.contigs.RAST.CDS.5397, ERR2221183.contigs.RAST.CDS.3898, ERR2221183.contigs.RAST.CDS.3896, ERR2221183.contigs.RAST.CDS.3897, ERR2221183.contigs.RAST.CDS.1462, ERR2221183.contigs.RAST.CDS.367, ERR2221183.contigs.RAST.CDS.368, ERR2221183.contigs.RAST.CDS.1461

Subsystem: Plant polysaccharide degradation